Organism: Verticillium alfalfae VaMs.102. Proteins placed by automatic annotation (unreviewed entries).

Member: cytochrome-c oxidase (EC 7.1.1.9). Genes: VDBG_17008 (C9SZA6)
  4 Fe(II)-[cytochrome c] + O2 + 8 H(+)(in) = 4 Fe(III)-[cytochrome c] + 2 H2O + 4 H(+)(out) [RHEA:11436]
Other members. Genes: VDBG_04168 (C9SG45), VDBG_05819 (C9SJU6), VDBG_07056 (C9SQ21)

Pathway: oxidative phosphorylation (energy metabolism) in Verticillium alfalfae VaMs.102.
